S-adenosyl-L-methionine biosynthesis in Streptomyces caelestis

Class: Amino-acid biosynthesis. Proteins placed by automatic annotation (unreviewed entries).

Sub-pathway: S-adenosyl-L-methionine from L-methionine
Step 1 of 1: methionine adenosyltransferase (EC 2.5.1.6). Genes: metK (ADK41_13670, A0A0M8QT15), metK (ADK41_37835, A0A0M9X5B4), metK (HDA41_001410, A0A7W9H179)
  L-methionine + ATP + H2O = S-adenosyl-L-methionine + phosphate + diphosphate [RHEA:21080]
